Lyases: carbon-carbon lyases (EC 4.1) in the metabolic network seed_Seed214092_1 of Yersinia pestis

- L-ornithine carboxy-lyase (putrescine-forming) (rxn00470): H(+) + L-ornithine => putrescine + CO2 [cytoplasm]. Genes: peg.1092. EC 4.1.1.17
- L-phenylalanine carboxy-lyase (phenylethylamine-forming) (rxn00497): H(+) + L-phenylalanine => CO2 + 2-phenylethylamine [cytoplasm]. Genes: peg.1317. EC 4.1.1.28
- phosphate:oxaloacetate carboxy-lyase (adding phosphate;phosphoenolpyruvate-forming) (rxn00251): CO2 + phosphoenolpyruvate + H2O <=> H(+) + oxaloacetate + phosphate [cytoplasm]. Genes: peg.3888. EC 4.1.1.31
- N-[(R)-4'-Phosphopantothenoyl]-L-cysteine carboxy-lyase (rxn02341): H(+) + N-[(R)-4-phosphopantothenoyl]-L-cysteine => CO2 + (R)-4'-phosphopantetheine [cytoplasm]. Genes: peg.230. EC 4.1.1.36
- ATP:oxaloacetate carboxy-lyase (transphosphorylating;phosphoenolpyruvate-forming) (rxn00247): ATP + oxaloacetate => ADP + CO2 + phosphoenolpyruvate [cytoplasm]. Genes: peg.310. EC 4.1.1.49
- (R,R)-tartrate carboxy-lyase (D-glycerate-forming) (rxn01285): H(+) + (2R,3R)-tartrate => (R)-glycerate + CO2 [cytoplasm]. Genes: peg.2546. EC 4.1.1.73
- L-threonine acetaldehyde-lyase (glycine-forming) (rxn00541): L-threonine <=> glycine + acetaldehyde [cytoplasm]. Genes: peg.1466. EC 4.1.2.48, 2.1.2.1
- Uroporphyrinogen-III carboxy-lyase (rxn02288): 4 CO2 + coproporphyrinogen III <=> 4 H(+) + uroporphyrinogen III [cytoplasm]. Genes: peg.3700. EC 4.1.1.37
- 1-(5-phospho-D-ribosyl)-5-amino-4-imidazolecarboxylate carboxy-lyase (rxn02938): H(+) + 5-amino-1-(5-phospho-D-ribosyl)imidazole-4-carboxylate => 5-amino-1-(5-phospho-beta-D-ribosyl)imidazole + CO2 [cytoplasm]. Genes: peg.3082 and peg.3083. EC 4.1.1.21, 5.4.99.18
- 4-(2-carboxyphenyl)-4-oxobutanoyl-CoA dehydratase (cyclizing) (rxn05024): H(+) + 2-succinylbenzoyl-CoA => 1,4-dihydroxy-2-naphthoyl-CoA + H2O [cytoplasm]. Genes: peg.2573. EC 4.1.3.36
- (S)-3-hydroxy-3-methylglutaryl-CoA acetoacetate-lyase (acetyl-CoA-forming) (rxn00991): (3S)-3-hydroxy-3-methylglutaryl-CoA <=> acetyl-CoA + acetoacetate [cytoplasm]. Genes: peg.2003. EC 4.1.3.4
- 1-(2-Carboxyphenylamino)-1-deoxy-D-ribulose-5-phosphate carboxy-lyase(cyclizing) (rxn02507): 1-(2-carboxyphenylamino)-1-deoxy-D-ribulose 5-phosphate + H(+) => CO2 + (1S,2R)-1-C-(indol-3-yl)glycerol 3-phosphate + H2O [cytoplasm]. Genes: peg.2262. EC 4.1.1.48
- O-Succinylbenzoyl-CoA 1,4-dihydroxy-2-naphthoate-lyase (rxn02898): 2-succinylbenzoyl-CoA => CoA + 1,4-dihydroxy-2-naphthoate [cytoplasm]. Genes: peg.2573. EC 4.1.3.36
- Uroporphyrinogen I carboxy-lyase (rxn03384): coproporphyrinogen I + 4 CO2 <=> 4 H(+) + uroporphyrinogen I [cytoplasm]. Genes: peg.3700. EC 4.1.1.37
- Sedoheptulose 1,7-bisphosphate D-glyceraldehyde-3-phosphate-lyase (rxn01334): D-erythrose 4-phosphate + dihydroxyacetone phosphate <=> D-sedoheptulose 1,7-bisphosphate [cytoplasm]. Genes: peg.1054. EC 4.1.2.13
- 4-Carboxymuconolactone carboxy-lyase (rxn02483): H(+) + (R)-2-(carboxymethyl)-5-oxo-2,5-dihydro-2-furoate => CO2 + (4,5-dihydro-5-oxofuran-2-yl)-acetate [cytoplasm]. Genes: peg.3620. EC 4.1.1.44
- chorismate pyruvate-lyase (amino-accepting; anthranilate-forming) (rxn00726): chorismate + NH4(+) => anthranilate + H(+) + pyruvate + H2O [cytoplasm]. Genes: peg.2049 or (peg.2264 and peg.2265). EC 4.1.3.27
- orotidine-5'-phosphate carboxy-lyase (UMP-forming) (rxn00710): orotidine 5'-phosphate + H(+) => UMP + CO2 [cytoplasm]. Genes: peg.2285. EC 4.1.1.23
- isocitrate glyoxylate-lyase (succinate-forming) (rxn00336): isocitrate(3-) <=> succinate + glyoxylate [cytoplasm]. Genes: peg.3691. EC 4.1.3.1
- 3-octaprenyl-4-hydroxybenzoate carboxy-lyase (rxn03393): 4-hydroxy-3-(all-trans-octaprenyl)benzoate + H(+) => 2-all-trans-octaprenylphenol + CO2 [cytoplasm]. Genes: peg.2806 or peg.3734. EC 4.1.1.98
- L-tyrosine carboxy-lyase (tyramine-forming) (rxn00529): L-tyrosine + H(+) => CO2 + tyramine [cytoplasm]. Genes: peg.1317. EC 4.1.1.25
- L-Tryptophan decarboxy-lyase (rxn00484): L-tryptophan + H(+) => CO2 + tryptamine [cytoplasm]. Genes: peg.1317. EC 4.1.1.28
- D-fructose-1,6-bisphosphate D-glyceraldehyde-3-phosphate-lyase (glycerone-phosphate-forming) (rxn00786): beta-D-fructose 1,6-bisphosphate <=> D-glyceraldehyde 3-phosphate + dihydroxyacetone phosphate [cytoplasm]. Genes: peg.1054. EC 4.1.2.13
- D-tagatose 1,6-bisphosphate D-glyceraldehyde-3-phosphate-lyase (glycerone-phosphate-forming) (rxn00787): D-tagatofuranose 1,6-bisphosphate <=> D-glyceraldehyde 3-phosphate + dihydroxyacetone phosphate [cytoplasm]. Genes: peg.981. EC 4.1.2.40
- 4-hydroxy-2-oxoglutarate glyoxylate-lyase (pyruvate-forming) (rxn00328): 4-hydroxy-2-oxoglutarate <=> pyruvate + glyoxylate [cytoplasm]. Genes: peg.2135. EC 4.1.3.16, 4.1.3.17, 4.1.3.42
- R01647 (rxn01203): (4S)-4-hydroxy-2-oxoheptanedioate => succinate semialdehyde + pyruvate [cytoplasm]. Genes: peg.1850. EC 4.1.2.52
- 2-amino-4-hydroxy-6-(D-erythro-1,2,3-trihydroxypropyl)-7,8-dihydropteridine glycolaldehyde-lyase (rxn02504): Dihydroneopterin <=> 6-hydroxymethyl-7,8-dihydropterin + glycolaldehyde [cytoplasm]. Genes: peg.802. EC 4.1.2.25
- (1S,2R)-1-C-(indol-3-yl)glycerol 3-phosphate D-glyceraldehyde-3-phosphate-lyase (rxn01682): D-glyceraldehyde 3-phosphate + indole <=> (1S,2R)-1-C-(indol-3-yl)glycerol 3-phosphate [cytoplasm]. Genes: peg.2260 and peg.2261. EC 4.1.2.8, 4.2.1.20
- 2-dehydro-3-deoxy-D-gluconate-6-phosphate D-glyceraldehyde-3-phosphate-lyase (rxn03884): D-glyceraldehyde 3-phosphate + pyruvate <=> 2-dehydro-3-deoxy-6-phospho-D-gluconate [cytoplasm]. Genes: peg.2135. EC 4.1.2.14, 4.1.2.55
- 2-deoxy-D-ribose-5-phosphate acetaldehyde-lyase (D-glyceraldehyde-3-phosphate-forming) (rxn00784): D-glyceraldehyde 3-phosphate + acetaldehyde <=> 2-deoxy-D-ribose 5-phosphate [cytoplasm]. Genes: peg.598 or peg.1434 or peg.3593. EC 4.1.2.4
- L-Rhamnulose-1-phosphate lactaldehyde-lyase (rxn01621): L-rhamnulose 1-phosphate <=> (S)-lactaldehyde + dihydroxyacetone phosphate [cytoplasm]. Genes: peg.494. EC 4.1.2.19
- S-adenosyl-L-methionine carboxy-lyase [(5-deoxy-5-adenosyl)(3-aminopropyl)methylsulfonium-forming] (rxn00127): S-adenosyl-L-methionine + H(+) => S-adenosyl 3-(methylsulfanyl)propylamine + CO2 [cytoplasm]. Genes: peg.3390. EC 4.1.1.50
- meso-2,6-diaminoheptanedioate carboxy-lyase (L-lysine-forming) (rxn00313): H(+) + meso-2,6-diaminopimelate => L-lysine + CO2 [cytoplasm]. Genes: peg.937. EC 4.1.1.20
- D-ribulose 5-phosphate formate-lyase (L-3,4-dihydroxybutan-2-one 4-phosphate-forming) (rxn05040): D-ribulose 5-phosphate => 1-deoxy-L-glycero-tetrulose 4-phosphate + H(+) + formate [cytoplasm]. Genes: peg.2280 and peg.812. EC 4.1.99.12
- D-Fructose 1-phosphate D-glyceraldehyde-3-phosphate-lyase (rxn01870): beta-D-fructose 1-phosphate <=> D-glyceraldehyde + dihydroxyacetone phosphate [cytoplasm]. Genes: peg.1054. EC 4.1.2.13
- L-aspartate 1-carboxy-lyase (beta-alanine-forming) (rxn00346): L-aspartate + H(+) => CO2 + beta-alanine [cytoplasm]. Genes: peg.3381. EC 4.1.1.11
- 2-oxo-4-hydroxy-4-carboxy-5-ureidoimidazoline decarboxylase (rxn04456): (S)-2-oxo-4-hydroxy-4-carboxy-5-ureidoimidazoline + H(+) => CO2 + allantoin [cytoplasm]. EC 4.1.1.-
- 4-amino-4-deoxychorismate pyruvate-lyase (rxn03841): 4-amino-4-deoxychorismate => H(+) + pyruvate + 4-aminobenzoate [cytoplasm]. Genes: peg.1700. EC 4.1.3.38
- Chorismate pyruvate-lyase (amino-accepting) (rxn00727): chorismate + L-glutamine => anthranilate + H(+) + pyruvate + L-glutamate [cytoplasm]. Genes: peg.2049 or (peg.2264 and peg.2265). EC 4.1.3.27
- L-arginine carboxy-lyase (agmatine-forming) (rxn00405): H(+) + L-arginine => CO2 + agmatine [cytoplasm]. Genes: peg.1063 or peg.1323. EC 4.1.1.19
- chorismate pyruvate-lyase (4-hydroxybenzoate-forming) (rxn00966): chorismate => 4-hydroxybenzoate + pyruvate [cytoplasm]. Genes: peg.477. EC 4.1.3.40
